DNA replication in Sphingobacterium humi

Class: Genetic information processing. Proteins placed by automatic annotation (unreviewed entries).

Member: ribonucleoside-diphosphate reductase (EC 1.17.4.1). Genes: nrdE (GQF63_09885, A0A6N8L1F1), nrdF (GQF63_09890, A0A6N8L3H3)
  a 2'-deoxyribonucleoside 5'-diphosphate + [thioredoxin]-disulfide + H2O = a ribonucleoside 5'-diphosphate + [thioredoxin]-dithiol [RHEA:23252]
